Heme O biosynthesis in Maritalea myrionectae

Class: Porphyrin-containing compound metabolism. Proteins placed by automatic annotation (unreviewed entries).

Sub-pathway: heme O from protoheme
Step 1 of 1: heme o synthase (EC 2.5.1.141). Genes: ctaB (MXMO3_02775, A0A2R4MHC3)
  heme b + (2E,6E)-farnesyl diphosphate + H2O = Fe(II)-heme o + diphosphate [RHEA:28070]
